Organism: Rhinolophus ferrumequinum. Proteins placed by automatic annotation (unreviewed entries).

Member: dihydropyrimidine dehydrogenase (NADP(+)) (EC 1.3.1.2). Genes: DPYD (A0A671F3E1)
  5,6-dihydrouracil + NADP(+) = uracil + NADPH + H(+) [RHEA:18093]
  5,6-dihydrothymine + NADP(+) = thymine + NADPH + H(+) [RHEA:58284]

Pathway: beta-alanine biosynthesis (amino-acid biosynthesis) in Rhinolophus ferrumequinum.
